Valine, leucine, and isoleucine metabolism in Gabonia massiliensis DSM 100571
Subsystem of AGORA2 Gabonia massiliensis DSM 100571, a genome-scale metabolic model of Gabonia massiliensis DSM 100571, version 2.01. It holds 17 reactions and 13 genes.
Reactions are grouped by the subsystem they have in other AGORA2 strains.

- (R)-2,3-Dihydroxy-3-methylpentanoate + NADP+ <-> (R)-3-Hydroxy-3-methyl-2-oxopentanoate + H+ + NADPH in the cytoplasm. (R)-2,3-Dihydroxy-3-methylpentanoate:NADP+ oxidoreductase (EC 1.1.1.86), encoded by BN2628_RS04120. MetaNetX MNXR83171.
- (R)-2,3-Dihydroxy-3-methylbutanoate -> 3-methyl-2-oxobutanoate + H2O in the cytoplasm. dihydroxy-acid dehydratase (2,3-dihydroxy-3-methylbutanoate) (EC 4.2.1.9), encoded by BN2628_RS03815 or BN2628_RS04140. MetaNetX MNXR68691.
- 3-Carboxy-3-hydroxy-4-methylpentanoate + CoA + H+ <-> 3-methyl-2-oxobutanoate + Acetyl-CoA + H2O in the cytoplasm. 3-methyl-2-oxobutanoate synthase (EC 2.3.3.13, 4.1.3.12), encoded by BN2628_RS06305. MetaNetX MNXR3135.
- 2-Oxoglutarate + L-valine <-> 3-methyl-2-oxobutanoate + L-glutamate in the cytoplasm. Valine Transaminase (EC 2.6.1.42, 2.6.1.6), encoded by BN2628_RS14895. KEGG R01214; MetaNetX MNXR96230.
- 2-Oxoglutarate + L-isoleucine <-> 3-methyl-2-oxopentanoate + L-glutamate in the cytoplasm. Isoleucine Transaminase (EC 2.6.1.42), encoded by BN2628_RS14895. Rhea 24804; KEGG R02199; MetaNetX MNXR96228.
- 2-Oxoglutarate + L-leucine <-> 4-methyl-2-oxopentanoate + L-glutamate in the cytoplasm. Leucine Transaminase (EC 2.6.1.42, 2.6.1.6, 2.6.1.67), encoded by BN2628_RS14895. Rhea 18324; KEGG R01090; MetaNetX MNXR96229.
- (R)-2,3-Dihydroxy-3-methylpentanoate -> 3-methyl-2-oxopentanoate + H2O in the cytoplasm. Dihydroxy-acid dehydratase (2,3-dihydroxy-3-methylpentanoate) (EC 4.2.1.9), encoded by BN2628_RS03815 or BN2628_RS04140. MetaNetX MNXR79704.
- D-erythro-3-Methylmalate + NAD+ -> 2-Oxobutanoate + CO2 + NADH in the cytoplasm. (2R,3S)-3-methylmalate:NAD+ oxidoreductase, encoded by BN2628_RS06325.
- 2-Oxobutanoate + Hydroxy ethyl Thiamin diphosphate <-> (S)-2-Aceto-2-hydroxybutanoate + Thiamine diphosphate in the cytoplasm. (S)-2-Aceto-2-hydroxybutanoate pyruvate-lyase (carboxylating) (EC 2.2.1.6), encoded by BN2628_RS04130 and BN2628_RS04135. MetaNetX MNXR79679.
- H+ + Pyruvate + Thiamine diphosphate -> CO2 + Hydroxy ethyl Thiamin diphosphate in the cytoplasm. pyruvatethiamin diphosphate acetaldehydetransferase (EC 2.2.1.6), encoded by BN2628_RS04130 and BN2628_RS04135. MetaNetX MNXR73600.
- 3-Carboxy-2-hydroxy-4-methylpentanoate + NAD+ <-> 3-Carboxy-4-methyl-2-oxopentanoate + H+ + NADH in the cytoplasm. 3-isopropylmalate dehydrogenase (EC 1.1.1.85), encoded by BN2628_RS06325. MetaNetX MNXR3132.
- 3-Carboxy-4-methyl-2-oxopentanoate + H+ -> 4-methyl-2-oxopentanoate + CO2 in the cytoplasm. 2-Oxo-4-methyl-3-carboxypentanoate decarboxylation (EC 1.1.1.85), no gene assigned. MetaNetX MNXR3962.
- 3-Carboxy-2-hydroxy-4-methylpentanoate <-> 2-Isopropylmaleate + H2O in the cytoplasm. 3-isopropylmalate dehydratase (EC 4.2.1.33), encoded by BN2628_RS06315 or (BN2628_RS06310 and BN2628_RS06315) or BN2628_RS06310. MetaNetX MNXR3134.
- 2-Isopropylmaleate + H2O <-> 3-Carboxy-3-hydroxy-4-methylpentanoate in the cytoplasm. 2-isopropylmalate hydratase (EC 4.2.1.33), encoded by BN2628_RS06315 or (BN2628_RS06315 and BN2628_RS06310) or BN2628_RS06310. MetaNetX MNXR3133.
- (R)-2,3-Dihydroxy-3-methylbutanoate + NADP+ <-> (S)-2-Acetolactate + H+ + NADPH in the cytoplasm. ketol-acid reductoisomerase (2,3-dihydroxy-3-methylbutanoate) (EC 1.1.1.86), encoded by BN2628_RS04120. MetaNetX MNXR69294.
- (R)-2,3-Dihydroxy-3-methylbutanoate + NADP+ <-> 2-Oxo-3-hydroxyisovalerate + H+ + NADPH in the cytoplasm. ketol-acid reductoisomerase (2,3-dihydroxy-3-methylbutanoate) (EC 1.1.1.86), encoded by BN2628_RS04120. MetaNetX MNXR74267.
- H+ + (S)-methylmalonyl-CoA(5-) -> CO2 + Propanoyl-CoA in the cytoplasm. Methylmalonyl Coenzyme A Decarboxylase (EC 4.1.1.9), encoded by BN2628_RS05270 or BN2628_RS06475 or BN2628_RS06460. MetaNetX MNXR74464.